Organism: Zostera marina
Source: MapMan bin assignment (PLAZA 5.0)

Genes assigned to this bin (1):
- Zosma05g03180

MapMan bin: Cell cycle organisation > cell cycle control > regulation > regulatory kinase (WEE1)
Identifier: 13.1.2.4
Parent bin: Cell cycle organisation > cell cycle control > regulation
